Path2Models BMID000000142164: Bisphenol degradation
Organism: Sphingomonas sp. MM-1
1 reaction and 1 gene.
The model assigns no subsystems; reactions are grouped by the KEGG pathway of their KEGG reaction, so a group may be only a fragment of its pathway. Arrows are two-way because the pipeline did not curate directions.

reaction | equation | compartment | EC | gene rule | PMID
(4-hydroxyphenyl)ethan-1-one,NADPH:oxygen oxidoreductase (ester-forming) | H2O + 4-hydroxyphenyl acetate + NADP(+) <=> H(+) + 4'-hydroxyacetophenone + dioxygen + NADPH | intracellular | 1.14.13.84 | G432_19880 | -